Glycolysis in Drosophila yakuba

Class: Carbohydrate degradation. Proteins placed by automatic annotation (unreviewed entries).

Sub-pathway: D-glyceraldehyde 3-phosphate and glycerone phosphate from D-glucose
Step 1 of 4: hexokinase (EC 2.7.1.1); glucokinase (EC 2.7.1.2). Genes: Dyak\Hex-t1 (Dyak_GE23668, B4PSG7), Q9GTU2
  D-glucose + ATP = D-glucose 6-phosphate + ADP + H(+) [RHEA:17825]
  a D-hexose + ATP = a D-hexose 6-phosphate + ADP + H(+) [RHEA:22740]
  D-fructose + ATP = D-fructose 6-phosphate + ADP + H(+) [RHEA:16125]
Step 1 of 4: hexokinase (EC 2.7.1.1); glucokinase (EC 2.7.1.2); mannokinase (EC 2.7.1.7). Genes: Dyak\Hex-C (Dyak_GE12255, B4P7U8), Dyak\Hex-t2 (Dyak_GE23669, B4PSG6), Dyak\Hex-A (Dyak_GE17799, B4PWX5), Hex-A (Q7KHR9), Q9GTU1, Hex-C (Q9GTU3)
  D-glucose + ATP = D-glucose 6-phosphate + ADP + H(+) [RHEA:17825]
  a D-hexose + ATP = a D-hexose 6-phosphate + ADP + H(+) [RHEA:22740]
  D-fructose + ATP = D-fructose 6-phosphate + ADP + H(+) [RHEA:16125]
  D-mannose + ATP = D-mannose 6-phosphate + ADP + H(+) [RHEA:11028]
Step 2 of 4: glucose-6-phosphate isomerase (EC 5.3.1.9). Genes: Dyak\Pgi (Dyak_GE22729, A0A0R1DMD0)
  alpha-D-glucose 6-phosphate = beta-D-fructose 6-phosphate [RHEA:11816]
Step 3 of 4: 6-phosphofructokinase (EC 2.7.1.11). Genes: Dyak\Pfk (Dyak_GE19339, B4NX53)
  beta-D-fructose 6-phosphate + ATP = beta-D-fructose 1,6-bisphosphate + ADP + H(+) [RHEA:16109]
Step 4 of 4: fructose-bisphosphate aldolase (EC 4.1.2.13). Genes: Ald (A5XCY1), Dyak\GE23665 (Dyak_GE23665, B4PSU6), Dyak\GE10635 (Dyak_GE10635, B4PSV1)
  beta-D-fructose 1,6-bisphosphate = D-glyceraldehyde 3-phosphate + dihydroxyacetone phosphate [RHEA:14729]

Sub-pathway: D-glyceraldehyde 3-phosphate from glycerone phosphate
Step 1 of 1: triose-phosphate isomerase (EC 5.3.1.1). Genes: Dyak\Tpi (Dyak_GE23412, B4PLS9)
  D-glyceraldehyde 3-phosphate = dihydroxyacetone phosphate [RHEA:18585]

Sub-pathway: pyruvate from D-glyceraldehyde 3-phosphate
Step 1 of 5: glyceraldehyde-3-phosphate dehydrogenase (phosphorylating) (EC 1.2.1.12); glyceraldehyde-3-phosphate dehydrogenase (NAD(P)(+)) (phosphorylating) (EC 1.2.1.59). Genes: Gapdh1 (A5XCT1), Dyak\GE17231 (Dyak_GE17231, A5XCV4), Dyak\Gapdh1 (Dyak_GE23629, B4P236), Dyak\GE14229 (Dyak_GE14229, B4P8J6)
  D-glyceraldehyde 3-phosphate + phosphate + NAD(+) = (2R)-3-phospho-glyceroyl phosphate + NADH + H(+) [RHEA:10300]
Step 2 of 5: phosphoglycerate kinase (EC 2.7.2.3). Genes: Dyak\GE15053 (Dyak_GE15053, B4NWT5), Dyak\GE15048 (Dyak_GE15048, B4NWT7)
  (2R)-3-phosphoglycerate + ATP = (2R)-3-phospho-glyceroyl phosphate + ADP [RHEA:14801]
Step 5 of 5: pyruvate kinase (EC 2.7.1.40). Genes: Dyak\GE18182 (Dyak_GE18182, B4NX85), Dyak\PyK (Dyak_GE10289, B4PLN4), Dyak\GE10290 (Dyak_GE10290, B4PLN5), Q6XIS2
  pyruvate + ATP = phosphoenolpyruvate + ADP + H(+) [RHEA:18157]

Not placed at a step:
Other members. Genes: Eno (A5XD38), Dyak\GE15467 (Dyak_GE15467, B4P3K9), Dyak\GE27722 (Dyak_GE27722, A0A0R1E4Y5)
